# Stenotrophomonas sp. Pemsol

Carbohydrate-active enzymes of this genome, by CAZy family (locus or protein name [GenBank protein]).
Taxonomy ID: 2040586
Lineage: cellular organisms; Bacteria; Pseudomonadati; Pseudomonadota; Gammaproteobacteria; Lysobacterales; Lysobacteraceae; Stenotrophomonas; unclassified Stenotrophomonas
Glycoside Hydrolases (GH) in 38 proteins; GlycosylTransferases (GT) in 33 proteins; Polysaccharide Lyases (PL) in 1 proteins; Carbohydrate Esterases (CE) in 5 proteins; Auxiliary Activitys (AA) in 3 proteins; Carbohydrate-Binding Modules (CBM) in 15 proteins

GH2 (1): PEM_07350 [AYA90573.1]
GH3 (5): PEM_10130 [AYA91090.1]; PEM_12270 [AYA91479.1]; PEM_08590 [AYA90806.1]; PEM_00190 [AYA89262.1]; PEM_08565 [AYA90803.1]
GH13 (2): PEM_03575 [AYA89871.1]; PEM_03600 [AYA89875.1]
GH15 (1): PEM_13390 [AYA93067.1]
GH18 (1): PEM_16460 [AYA92257.1]
GH19 (1): PEM_10460 [AYA91145.1]
GH20 (1): PEM_14720 [AYA91940.1]
GH23 (3): PEM_14645 [AYA91925.1]; PEM_00580 [AYA89333.1]; PEM_05310 [AYA90199.1]
GH23+CBM50 (2): PEM_11710 [AYA91377.1]; PEM_02790 [AYA89730.1]
GH24 (1): PEM_13130 [AYA91645.1]
GH31+CBM32+CBM51 (1): PEM_17240 [AYA92399.1]
GH43 (1): PEM_08555 [AYA90801.1]
GH43+CBM91 (1): PEM_08570 [AYA90804.1]
GH67 (1): PEM_08580 [AYA93020.1]
GH73 (1): PEM_07875 (FlgJ) [AYA90674.1]
GH92 (3): PEM_09335 [AYA90941.1]; PEM_07325 [AYA90568.1]; PEM_14325 [AYA91867.1]
GH97 (1): PEM_03585 [AYA89872.1]
GH102 (1): PEM_18935 [AYA93123.1]
GH103 (2): PEM_14830 (MltB) [AYA91961.1]; PEM_18165 [AYA92573.1]
GH109 (1): PEM_17230 [AYA92397.1]
GH144 (1): PEM_11440 [AYA91325.1]
GH186 (1): PEM_18595 [AYA92653.1]
GHnc (3): PEM_10520 [AYA91155.1]; PEM_14825 [AYA91960.1]; PEM_02995 [AYA89764.1]
GT1 (1): PEM_17910 [AYA92527.1]
GT2 (11): PEM_15985 (PgaC) [AYA92174.1]; PEM_15410 [AYA92070.1]; PEM_12720 [AYA91564.1]; PEM_01010 [AYA89414.1]; PEM_01315 [AYA89470.1]; PEM_01005 [AYA89413.1]; PEM_15235 [AYA92038.1]; PEM_17755 [AYA92497.1]; PEM_17960 [AYA92535.1]; PEM_19400 [AYA92800.1]; PEM_01015 [AYA92958.1]
GT2+GTnc (1): PEM_13045 [AYA91628.1]
GT4 (3): PEM_02645 [AYA89711.1]; PEM_11590 [AYA91354.1]; PEM_14315 [AYA91865.1]
GT9 (1): PEM_02830 [AYA89737.1]
GT19 (1): PEM_04775 [AYA90099.1]
GT20 (1): PEM_13395 (OtsA) [AYA91692.1]
GT28 (1): PEM_01610 (MurG) [AYA89523.1]
GT30 (1): PEM_14295 [AYA91861.1]
GT41 (1): PEM_02135 [AYA89620.1]
GT51 (4): PEM_12725 [AYA91565.1]; PEM_12545 (PbpC) [AYA91530.1]; PEM_13790 [AYA91768.1]; PEM_13040 (MrcB) [AYA91627.1]
GT119 (3): PEM_01605 (FtsW) [AYA89522.1]; PEM_14840 [AYA91963.1]; PEM_14835 [AYA91962.1]
GT121 (2): PEM_15415 [AYA92071.1]; PEM_14310 [AYA91864.1]
GTnc (1): PEM_01310 [AYA89469.1]
PL5 (1): PEM_04685 [AYA90081.1]
CE4+GH153 (1): PEM_15980 (PgaB) [AYA92173.1]
CE9 (2): PEM_17265 (NagA) [AYA92403.1]; PEM_14690 (NagA) [AYA91934.1]
CE11 (1): PEM_01640 [AYA89529.1]
CE20 (1): PEM_08575 [AYA90805.1]
AA10+CBM73 (3): PEM_17560 [AYA92461.1]; PEM_17550 [AYA92459.1]; PEM_17555 [AYA92460.1]
CBM12+GH18 (1): PEM_01230 [AYA89454.1]
CBM32 (2): PEM_07040 [AYA90513.1]; PEM_11420 [AYA91321.1]
CBM50 (4): PEM_15440 [AYA92076.1]; PEM_15880 [AYA92158.1]; PEM_05810 [AYA90288.1]; PEM_11970 [AYA91420.1]